# Photosynthesis - Peptostreptococcus porci GAI11004
KEGG pathway ppoc00195
Organism: Peptostreptococcus porci GAI11004
Derived from the reference map by orthology, which does not show that the pathway is active here.
Only part of this genome's gene assignments is listed here.
Class: Metabolism > Energy metabolism

Photosynthesis in green plants and specialized bacteria is the process of utilizing light energy to synthesize organic compounds from carbon dioxide and water. It consists of the light dependent part (light reaction) and the light independent part (dark reaction, carbon fixation). The light reaction takes place in thylakoid, a membrane-bound compartment inside chloroplasts and cyanobacteria. The light energy is used by photosystems I and II to generate proton motive force and reducing power (NADPH or NADH). The proton motive force is used by ATP synthase to generate ATP, essentially in the same way as the mitochondrial respiratory chain. The supplies of ATP and NAD(P)H are then used to fix carbon dioxide.

## Genes
atpA (GAI11004_03470): F-type H+/Na+-transporting ATPase subunit alpha [K02111; EC 7.1.2.2, 7.2.2.1]

## Modules complete in this genome
F-type ATPase, prokaryotes and chloroplasts (M00157)
